MapMan bin: Vesicle trafficking > post-Golgi trafficking > target membrane fusion > membrane fusion complexes > Qb-type SNARE components > GOS-group component
Species: Salvia bowleyana
Database: MapMan bin assignment (PLAZA 5.0)
Identifier: 22.3.5.1.2.3
Parent bin: Vesicle trafficking > post-Golgi trafficking > target membrane fusion > membrane fusion complexes > Qb-type SNARE components

Genes assigned to this bin (1):
- SalBow4G2573
